Organism: Stutzerimonas stutzeri ATCC 17588 = LMG 11199. Proteins placed by automatic annotation (unreviewed entries).

Sub-pathway: (S)-ureidoglycolate from allantoate (aminidohydrolase route)
Step 1 of 1: allantoicase (EC 3.5.3.4). Genes: alc (PSTAB_3141, F8H9L5)
  allantoate + H2O = (S)-ureidoglycolate + urea [RHEA:11016]

Not placed at a step:
Member: ureidoglycolate lyase (EC 4.3.2.3). Genes: allA (PSTAB_3142, A0A4P1S9Z6)
  (S)-ureidoglycolate = urea + glyoxylate [RHEA:11304]

Pathway: (S)-allantoin degradation (nitrogen metabolism) in Stutzerimonas stutzeri ATCC 17588 = LMG 11199.
